Organism: Mus musculus
Source: Rat Genome Database disease ontology annotations
Evidence codes: ISO sequence orthology

Genes annotated directly (1):
- Hdac6 (histone deacetylase 6): ISO from OMIM; ISO from ClinVar PMID:20181727

Disease: chondrodysplasia with platyspondyly, distinctive brachydactyly, hydrocephaly, and microphthalmia
A syndrome characterized by chondrodysplasia associated with other features including intrauterine growth retardation, hydrocephaly, macrocephaly, frontal bossing, microphthalmia, small low-set ears, and short flat nose that has material basis in heterozygous mutation in the HDAC6 gene on chromosome Xp11.23.
Identifier: DOID:0112106
Synonyms: X-linked dominant chondrodysplasia, Chassaing-Lacombe type; X-linked dominant chondrodysplasia-hydrocephaly-microphthalmia syndrome
Parent terms: is a brachydactyly; is a X-linked chondrodysplasia punctata 2; is a microphthalmia; is a hydrocephalus
